Gluconeogenesis in Rhizoctonia solani

Class: Carbohydrate biosynthesis. Proteins placed by automatic annotation (unreviewed entries).

Member: triose-phosphate isomerase (EC 5.3.1.1). Genes: TPI1 (RSOLAG22IIIB_04078, A0A0K6FUT9)
  D-glyceraldehyde 3-phosphate = dihydroxyacetone phosphate [RHEA:18585]
Member: phosphoenolpyruvate carboxykinase (ATP) (EC 4.1.1.49). Genes: RSOLAG22IIIB_05867 (A0A0K6GA90)
  oxaloacetate + ATP = phosphoenolpyruvate + ADP + CO2 [RHEA:18617]
